L-proline biosynthesis in Aneurinibacillus aneurinilyticus ATCC 12856

Class: Amino-acid biosynthesis. Proteins placed by automatic annotation (unreviewed entries).

Sub-pathway: L-glutamate 5-semialdehyde from L-glutamate
Step 1 of 2: glutamate 5-kinase (EC 2.7.2.11). Genes: proB (HMPREF0083_04216, U1YA36)
  L-glutamate + ATP = L-glutamyl 5-phosphate + ADP [RHEA:14877]
Step 2 of 2: glutamate-5-semialdehyde dehydrogenase (EC 1.2.1.41). Genes: proA (HMPREF0083_04217, U1Y695)
  L-glutamate 5-semialdehyde + phosphate + NADP(+) = L-glutamyl 5-phosphate + NADPH + H(+) [RHEA:19541]

Sub-pathway: L-glutamate 5-semialdehyde from L-ornithine
Step 1 of 1: ornithine aminotransferase (EC 2.6.1.13). Genes: rocD (HMPREF0083_04252, U1Y6D5)
  a 2-oxocarboxylate + L-ornithine = L-glutamate 5-semialdehyde + an L-alpha-amino acid [RHEA:13877]

Sub-pathway: L-proline from L-glutamate 5-semialdehyde
Step 1 of 1: pyrroline-5-carboxylate reductase (EC 1.5.1.2). Genes: proC (HMPREF0083_04218, U1WZI5)
  L-proline + NAD(+) = (S)-1-pyrroline-5-carboxylate + NADH + 2 H(+) [RHEA:14105]
  L-proline + NADP(+) = (S)-1-pyrroline-5-carboxylate + NADPH + 2 H(+) [RHEA:14109]
Step 1 of 1: pyrroline-5-carboxylate reductase (EC 1.5.1.2). Genes: proC (HMPREF0083_03967, U1WHB0)
  L-proline + NADP(+) = (S)-1-pyrroline-5-carboxylate + NADPH + 2 H(+) [RHEA:14109]
  L-proline + NAD(+) = (S)-1-pyrroline-5-carboxylate + NADH + 2 H(+) [RHEA:14105]
